Succinyl-CoA degradation in Aspergillus fumigatiaffinis

Class: Ketone metabolism. Proteins placed by automatic annotation (unreviewed entries).

Sub-pathway: acetoacetyl-CoA from succinyl-CoA
Step 1 of 1: 3-oxoacid CoA-transferase (EC 2.8.3.5). Genes: CNMCM6805_007633 (A0A8H4GFN1), CNMCM6805_001461 (A0A8H4GNS6)
  a 3-oxo acid + succinyl-CoA = a 3-oxoacyl-CoA + succinate [RHEA:24564]
